Organism: Chlamydomonas reinhardtii
Source: MapMan bin assignment (MapMan 3, JGI v5.5)

Biotic (1):
- CHLRE_12g517600v5 (uncharacterized protein)

MapMan bin: signalling > receptor kinases > extensin;protein > postranslational modification > kinase > receptor like cytoplasmatic kinase IX;protein > postranslational modification > kinase > receptor like cytoplasmatic kinase VII;protein > postranslational modification;stress
Parent bin: signalling > receptor kinases > extensin;protein > postranslational modification > kinase > receptor like cytoplasmatic kinase IX;protein > postranslational modification > kinase > receptor like cytoplasmatic kinase VII;protein
Child terms with annotated genes: signalling > receptor kinases > extensin;protein > postranslational modification > kinase > receptor like cytoplasmatic kinase IX;protein > postranslational modification > kinase > receptor like cytoplasmatic kinase VII;protein > postranslational modification;stress > biotic (1)
